Fatty acid biosynthesis in Rhizobium rosettiformans

Class: Lipid metabolism. Proteins placed by automatic annotation (unreviewed entries).

Member: enoyl-[acyl-carrier-protein] reductase (NADH) (EC 1.3.1.9). Genes: HNR26_000577 (A0A7W8HLX6), HNR26_003997 (A0A7W8MF35)
  a 2,3-saturated acyl-[ACP] + NAD(+) = a (2E)-enoyl-[ACP] + NADH + H(+) [RHEA:10240]
Member: beta-ketoacyl-[acyl-carrier-protein] synthase III (EC 2.3.1.180). Genes: fabH (HNR26_000026, A0A7W8MAI3)
  malonyl-[ACP] + acetyl-CoA + H(+) = 3-oxobutanoyl-[ACP] + CO2 + CoA [RHEA:12080]
Member: 3-hydroxyacyl-[acyl-carrier-protein] dehydratase (EC 4.2.1.59); trans-2-decenoyl-[acyl-carrier-protein] isomerase (EC 5.3.3.14). Genes: fabA (HNR26_001989, A0A7W8MCL3)
  a (3R)-hydroxyacyl-[ACP] = a (2E)-enoyl-[ACP] + H2O [RHEA:13097]
  (3R)-hydroxydecanoyl-[ACP] = (2E)-decenoyl-[ACP] + H2O [RHEA:41860]
  (2E)-decenoyl-[ACP] = (3Z)-decenoyl-[ACP] [RHEA:23568]
Member: 3-oxoacyl-[acyl-carrier-protein] reductase (EC 1.1.1.100). Genes: HNR26_000115 (A0A7W8MAU2)
  a (3R)-hydroxyacyl-[ACP] + NADP(+) = a 3-oxoacyl-[ACP] + NADPH + H(+) [RHEA:17397]
Member: beta-ketoacyl-[acyl-carrier-protein] synthase I (EC 2.3.1.41); beta-ketoacyl-[acyl-carrier-protein] synthase II (EC 2.3.1.179). Genes: HNR26_000113 (A0A7W8MB75)
  a fatty acyl-[ACP] + malonyl-[ACP] + H(+) = a 3-oxoacyl-[ACP] + holo-[ACP] + CO2 [RHEA:22836]
  (9Z)-hexadecenoyl-[ACP] + malonyl-[ACP] + H(+) = 3-oxo-(11Z)-octadecenoyl-[ACP] + holo-[ACP] + CO2 [RHEA:55040]
Other members. Genes: acpP (HNR26_000114, A0A7W8MAG0), HNR26_003771 (A0A7W8MER4)
